MapMan bin: Clade-specific metabolism > Brassicaceae > glucosinolate biosynthesis > methylthioalkylmalate isomerase heterodimer
Species: Vanilla planifolia
Database: MapMan bin assignment (PLAZA 5.0)
Identifier: 30.1.1.3
Parent bin: Clade-specific metabolism > Brassicaceae > glucosinolate biosynthesis
Child terms with annotated genes: Clade-specific metabolism > Brassicaceae > glucosinolate biosynthesis > methylthioalkylmalate isomerase heterodimer > large subunit (1); Clade-specific metabolism > Brassicaceae > glucosinolate biosynthesis > methylthioalkylmalate isomerase heterodimer > small subunit (1)

Clade-specific metabolism > Brassicaceae > glucosinolate biosynthesis > methylthioalkylmalate isomerase heterodimer > large subunit (1):
HPP92_026397

Clade-specific metabolism > Brassicaceae > glucosinolate biosynthesis > methylthioalkylmalate isomerase heterodimer > small subunit (1):
HPP92_020921
